Organism: Microterricola gilva. Proteins placed by automatic annotation (unreviewed entries).

Sub-pathway: D-alanine from L-alanine
Step 1 of 1: alanine racemase (EC 5.1.1.1). Genes: EV379_0486 (A0A4Q8AIC3)
  L-alanine = D-alanine [RHEA:20249]

Pathway: D-alanine biosynthesis (amino-acid biosynthesis) in Microterricola gilva.
